Glycolysis / Gluconeogenesis - Idiomarina sp. X4
KEGG pathway idi00010
Organism: Idiomarina sp. X4 (Prokaryotes > Bacteria > other Gammaproteobacteria > Idiomarina)
The steps and any description are KEGG's general ones. This genome's genes are matched to them by orthology.
Class: Metabolism > Carbohydrate metabolism

Gluconeogenesis, oxaloacetate => fructose-6P (module M00003, complete in this genome):
1) Oxaloacetate => Phosphoenolpyruvate. ATP + Oxaloacetate <=> ADP + Phosphoenolpyruvate + CO2 (R00341, EC 4.1.1.49). Catalysed by phosphoenolpyruvate carboxykinase (ATP): pckA (CWC33_04260).
2) Phosphoenolpyruvate <=> 2-Phospho-D-glycerate. 2-Phospho-D-glycerate <=> Phosphoenolpyruvate + H2O (R00658, EC 4.2.1.11). Catalysed by enolase 1/2/3: CWC33_00135.
3) 2-Phospho-D-glycerate <=> 3-Phospho-D-glycerate (R01518, EC 5.4.2.12). Catalysed by 2,3-bisphosphoglycerate-independent phosphoglycerate mutase: CWC33_04465.
4) 3-Phospho-D-glycerate <=> 3-Phospho-D-glyceroyl phosphate. ATP + 3-Phospho-D-glycerate <=> ADP + 3-Phospho-D-glyceroyl phosphate (R01512, EC 2.7.2.3). Catalysed by phosphoglycerate kinase: pgk (CWC33_07670).
5) 3-Phospho-D-glyceroyl phosphate <=> D-Glyceraldehyde 3-phosphate. D-Glyceraldehyde 3-phosphate + Orthophosphate + NAD+ <=> 3-Phospho-D-glyceroyl phosphate + NADH + H+ (R01061, EC 1.2.1.12). Catalysed by glyceraldehyde 3-phosphate dehydrogenase (phosphorylating): CWC33_12010.
6) D-Glyceraldehyde 3-phosphate <=> Glycerone phosphate (R01015, EC 5.3.1.1). Catalysed by triosephosphate isomerase (TIM): CWC33_01105.
7) Glycerone phosphate + D-Glyceraldehyde 3-phosphate <=> D-Fructose 1,6-bisphosphate. D-Fructose 1,6-bisphosphate <=> Glycerone phosphate + D-Glyceraldehyde 3-phosphate (R01068, EC 4.1.2.13). Catalysed by fructose-bisphosphate aldolase, class II: CWC33_07675.
8) D-Fructose 1,6-bisphosphate => D-Fructose 6-phosphate. D-Fructose 1,6-bisphosphate + H2O <=> D-Fructose 6-phosphate + Orthophosphate (R00762, EC 3.1.3.11). Catalysed by fructose-1,6-bisphosphatase I: CWC33_07420.

Pyruvate oxidation, pyruvate => acetyl-CoA (module M00307, complete in this genome):
1) Pyruvate + Thiamin diphosphate => 2-(alpha-Hydroxyethyl)thiamine diphosphate. Pyruvate + Thiamin diphosphate <=> 2-(alpha-Hydroxyethyl)thiamine diphosphate + CO2 (R00014, EC 1.2.4.1). Catalysed by pyruvate dehydrogenase E1 component: aceE (CWC33_03405).
2) 2-(alpha-Hydroxyethyl)thiamine diphosphate + Enzyme N6-(lipoyl)lysine <=> [Dihydrolipoyllysine-residue acetyltransferase] S-acetyldihydrolipoyllysine + Thiamin diphosphate (R03270, EC 1.2.4.1). Catalysed by pyruvate dehydrogenase E1 component: aceE.
3) [Dihydrolipoyllysine-residue acetyltransferase] S-acetyldihydrolipoyllysine <=> Acetyl-CoA + Enzyme N6-(dihydrolipoyl)lysine. Acetyl-CoA + Enzyme N6-(dihydrolipoyl)lysine <=> CoA + [Dihydrolipoyllysine-residue acetyltransferase] S-acetyldihydrolipoyllysine (R02569, EC 2.3.1.12). Catalysed by pyruvate dehydrogenase E2 component (dihydrolipoyllysine-residue acetyltransferase): aceF (CWC33_03400).
Alternative to steps 1-3: Pyruvate => Acetyl-CoA. Pyruvate + CoA + NAD+ <=> Acetyl-CoA + CO2 + NADH + H+ (R00209, EC 1.2.1.104). Catalysed by pyruvate dehydrogenase E1 component: aceE; dihydrolipoyl dehydrogenase: lpdA (CWC33_03395); pyruvate dehydrogenase E2 component (dihydrolipoyllysine-residue acetyltransferase): aceF.
4) Enzyme N6-(dihydrolipoyl)lysine <=> Enzyme N6-(lipoyl)lysine. Enzyme N6-(dihydrolipoyl)lysine + NAD+ <=> Enzyme N6-(lipoyl)lysine + NADH + H+ (R07618, EC 1.8.1.4). Catalysed by dihydrolipoyl dehydrogenase: lpdA.

Glycolysis (Embden-Meyerhof pathway), glucose => pyruvate (module M00001, partly present):
1) alpha-D-Glucose => alpha-D-Glucose 6-phosphate. Reaction R01786 or R02189 or R09085. No gene is listed for this step.
2) alpha-D-Glucose 6-phosphate <=> D-Fructose 6-phosphate (R13199, EC 5.3.1.9). Catalysed by glucose-6-phosphate isomerase: CWC33_02855.
3) D-Fructose 6-phosphate => D-Fructose 1,6-bisphosphate. ATP + D-Fructose 6-phosphate <=> ADP + D-Fructose 1,6-bisphosphate (R00756, EC 2.7.1.11). Catalysed by 6-phosphofructokinase 1: CWC33_02340.
4) D-Fructose 1,6-bisphosphate <=> Glycerone phosphate + D-Glyceraldehyde 3-phosphate. Reaction R01068 (CWC33_07675), as in step 7 of module M00003.
5) Glycerone phosphate <=> D-Glyceraldehyde 3-phosphate. Reaction R01015 (CWC33_01105), as in step 6 of module M00003.
6) D-Glyceraldehyde 3-phosphate <=> 3-Phospho-D-glyceroyl phosphate. Reaction R01061 (CWC33_12010), as in step 5 of module M00003.
7) 3-Phospho-D-glyceroyl phosphate <=> 3-Phospho-D-glycerate. Reaction R01512 (pgk), as in step 4 of module M00003.
8) 3-Phospho-D-glycerate <=> 2-Phospho-D-glycerate. Reaction R01518 (CWC33_04465), as in step 3 of module M00003.
9) 2-Phospho-D-glycerate <=> Phosphoenolpyruvate. Reaction R00658 (CWC33_00135), as in step 2 of module M00003.
10) Phosphoenolpyruvate => Pyruvate. ATP + Pyruvate <=> ADP + Phosphoenolpyruvate (R00200, EC 2.7.1.40). Catalysed by pyruvate kinase: pyk (CWC33_12025).

Further reactions:
alpha-D-Glucose 6-phosphate <=> beta-D-Glucose 6-phosphate (R02739, EC 5.3.1.9). Catalysed by glucose-6-phosphate isomerase: CWC33_02855.
alpha-D-Glucose 6-phosphate <=> beta-D-Fructose 6-phosphate (R02740, EC 5.3.1.9). Catalysed by glucose-6-phosphate isomerase: CWC33_02855.
Pyruvate <=> Phosphoenolpyruvate. ATP + Pyruvate + H2O <=> AMP + Phosphoenolpyruvate + Orthophosphate (R00199, EC 2.7.9.2). Catalysed by pyruvate, water dikinase: CWC33_11755.
Acetate => Acetyl-CoA. ATP + Acetate + CoA <=> AMP + Diphosphate + Acetyl-CoA (R00235, EC 6.2.1.1). Catalysed by acetyl-CoA synthetase: acs (CWC33_08495).
Acetaldehyde <=> Acetate. Acetaldehyde + NAD+ + H2O <=> Acetate + NADH + H+ (R00710, EC 1.2.1.3). Catalysed by aldehyde dehydrogenase (NAD+): CWC33_08565.
Ethanol <=> Acetaldehyde. Ethanol + NADP+ <=> Acetaldehyde + NADPH + H+ (R00746, EC 1.1.1.2). Catalysed by alcohol dehydrogenase (NADP+): CWC33_11155.
Ethanol <=> Acetaldehyde. Ethanol + NAD+ <=> Acetaldehyde + NADH + H+ (R00754, EC 1.1.1.1). Catalysed by S-(hydroxymethyl)glutathione dehydrogenase / alcohol dehydrogenase: CWC33_09655.
D-Glucose 1-phosphate <=> alpha-D-Glucose 6-phosphate (R00959, EC 5.4.2.2). Catalysed by phosphoglucomutase: CWC33_11010.
D-Glucose => alpha-D-Glucose 6-phosphate. Protein N(pi)-phospho-L-histidine + D-Glucose <=> Protein histidine + alpha-D-Glucose 6-phosphate (R02738, EC 2.7.1.199). Catalysed by sugar PTS system EIIA component: CWC33_11100.
Salicin => Salicin 6-phosphate. Protein N(pi)-phospho-L-histidine + Salicin <=> Protein histidine + Salicin 6-phosphate (R04394, EC 2.7.1.-). Catalysed by sugar PTS system EIIA component: CWC33_11100.
Arbutin => Arbutin 6-phosphate. Protein N(pi)-phospho-L-histidine + Arbutin <=> Protein histidine + Arbutin 6-phosphate (R05132, EC 2.7.1.-). Catalysed by sugar PTS system EIIA component: CWC33_11100.

Modules complete in this genome:
Glycolysis, core module involving three-carbon compounds (M00002)
Gluconeogenesis, oxaloacetate => fructose-6P (M00003)
Pyruvate oxidation, pyruvate => acetyl-CoA (M00307)
